Path2Models BMID000000141787: Isoquinoline alkaloid biosynthesis
Organism: Psychrobacter sp. (strain PRwf-1)
3 reactions and 5 genes.
The model assigns no subsystems; reactions are grouped by the KEGG pathway of their KEGG reaction, so a group may be only a fragment of its pathway. Arrows are two-way because the pipeline did not curate directions.

1. 4-(2-Aminoethyl)-1,2-benzenediol:oxygen oxidoreductase(deaminating)(flavin-containing) (MNXR222_i), EC 1.4.3.21, 1.4.3.4, 1.4.3.6, 1.4.9.2
   H2O + dopamine + dioxygen <=> 3,4-dihydroxyphenylacetaldehyde + NH4(+) + hydrogen peroxide  (intracellular)
   Genes: PsycPRwf_2357
   KEGG R04300

2. L-Tyrosine:oxygen oxidoreductase (deaminating) (MNXR14134_i), EC 1.4.3.2
   H(+) + H2O + dioxygen + L-tyrosine zwitterion <=> H(+) + NH4(+) + 3-(4-hydroxyphenyl)pyruvate + hydrogen peroxide  (intracellular)
   Genes: PsycPRwf_0225 or PsycPRwf_0504 or PsycPRwf_1249
   KEGG R00729

3. L-tyrosine:2-oxoglutarate aminotransferase (MNXR32524_i), EC 2.6.1.1, 2.6.1.5, 2.6.1.57, 2.6.1.9
   2-oxoglutarate + L-tyrosine zwitterion <=> 3-(4-hydroxyphenyl)pyruvate + L-glutamate  (intracellular)
   Genes: PsycPRwf_0504 or PsycPRwf_1249 or PsycPRwf_0225 or MetaCyc_GHZF_834_MONOMER
   KEGG R00734